Organism: Durio zibethinus
Source: MapMan bin assignment (PLAZA 5.0)

Component SRP19 (2):
Duzib235G0490, Duzib192G0082

Component SRP72 (2):
Duzib268G0959, Duzib248G0478

Component SRP9 (2):
Duzib138G0987, Duzib211G0177

Component SRP14 (1):
Duzib268G1453

Component SRP54 (2):
Duzib160G0508, Duzib192G0646

Component SRP68 (1):
Duzib205G0720

MapMan bin: Protein translocation > endoplasmic reticulum > co-translational insertion system > SRP (signal recognition particle) complex
Identifier: 23.3.1.1
Parent bin: Protein translocation > endoplasmic reticulum > co-translational insertion system
Child terms with annotated genes: Protein translocation > endoplasmic reticulum > co-translational insertion system > SRP (signal recognition particle) complex > component SRP19 (2); Protein translocation > endoplasmic reticulum > co-translational insertion system > SRP (signal recognition particle) complex > component SRP72 (2); Protein translocation > endoplasmic reticulum > co-translational insertion system > SRP (signal recognition particle) complex > component SRP9 (2); Protein translocation > endoplasmic reticulum > co-translational insertion system > SRP (signal recognition particle) complex > component SRP14 (1); Protein translocation > endoplasmic reticulum > co-translational insertion system > SRP (signal recognition particle) complex > component SRP54 (2); Protein translocation > endoplasmic reticulum > co-translational insertion system > SRP (signal recognition particle) complex > component SRP68 (1)
